LPS core biosynthesis in Shinella zoogloeoides

Class: Bacterial outer membrane biogenesis. Proteins placed by automatic annotation (unreviewed entries).

Member: lipid IVA 3-deoxy-D-manno-octulosonic acid transferase (EC 2.4.99.12). Genes: GR156_06765 (A0A6N8TC32)
  lipid IVA (E. coli) + CMP-3-deoxy-beta-D-manno-octulosonate = alpha-Kdo-(2->6)-lipid IVA (E. coli) + CMP + H(+) [RHEA:28066]
